One subsystem of Gut microbiome atlas model msp_0927, a genome-scale metabolic model of unclassified Erysipelatoclostridium (metagenomic species pangenome msp_0927): 11 reactions.
The model file names no subsystems; reactions are grouped by the subsystem or pathway that their identifiers have in BiGG, VMH, KEGG or MetaCyc, so a group may be only a fragment of its pathway.

1. beta-D-Glucoside glucohydrolase, EC 3.2.1.21
   H2O + CELB => 2 beta-D-Glucose  (cytosol)

2. 1,4-beta-D-Glucan glucohydrolase, EC 3.2.1.74, 3.2.1.21
   H2O + CELB => 2 D-Glucose  (cytosol)

3. alpha,alpha-Trehalose:orthophosphate beta-D-glucosyltransferase, EC 2.4.1.64
   Phosphate + H+ + TRHL <=> D-Glucose + beta-D-Glucose 1-phosphate  (cytosol)

4. beta-D-Glucose 1-phosphate 1,6-phosphomutase, EC 5.4.2.6
   beta-D-Glucose 1-phosphate <=> beta-D-Glucose 6-phosphate  (cytosol)

5. Protein-N(pai)-phosphohistidine:sugar N(pai)-phosphotransferase, EC 2.7.1.69
   H+ + Sucrose + Protein N-pros-phosphohistidine => 6-Phosphosucrose + Protein histidine  (cytosol)

6. Sucrose 6-phosphate fructohydrolase, EC 3.2.1.26
   H2O + 6-Phosphosucrose => D-glucose-6-phosphate + D-Fructose  (cytosol)

7. 1,4-alpha-D-Glucan:orthophosphate alpha-D-glucosyltransferase, EC 2.4.1.1
   Phosphate + H+ + Starch <=> Glucose-1-phosphate + Amylose  (cytosol)

8. ATP:alpha-D-glucose-1-phosphate adenyltransferase, EC 2.7.7.27
   ATP + Glucose-1-phosphate <=> PPi + ADPglucose  (cytosol)

9. Cyclomaltodextrin dextrin-hydrolase (decyclizing), EC 3.2.1.54
   H2O + Cyclomaltodextrin => Maltodextrin  (cytosol)

10. D-Glucoside glucohydrolase, EC 3.2.1.21
   H2O + D-Glucoside => D-Glucose + ROH  (cytosol)

11. 1,4-alpha-D-Glucan maltohydrolase, EC 3.2.1.2
   Starch => 4 D-Glucose + Maltose  (cytosol)

Subsystem: Starch and sucrose metabolism